Path2Models BMID000000141097: Riboflavin metabolism
Organism: Haloarcula marismortui (strain ATCC 43049 / DSM 3752 / JCM 8966 / VKM B-1809)
14 reactions and 16 genes.
The model assigns no subsystems; reactions are grouped by the KEGG pathway of their KEGG reaction, so a group may be only a fragment of its pathway. Arrows are two-way because the pipeline did not curate directions.

- H(+) + CDP + flavin mononucleotide <-> riboflavin + CTP(3-) in the intracellular. CTP:riboflavin 5'-phosphotransferase (EC 2.7.1.161), encoded by RR_RS17650 [rrnAC3074] or MetaCyc_GJDH_2759_MONOMER.
- H(+) + riboflavin + 5-amino-6-(D-ribitylamino)uracil <-> H(+) + 2 6,7-dimethyl-8-(1-D-ribityl)lumazine in the intracellular. 6,7-Dimethyl-8-(1-D-ribityl)lumazine:6,7-dimethyl-8-(1-D-ribityl)lumazine 2,3-butanediyltransferase (EC 2.5.1.9), encoded by RR_RS14555 [rrnAC2367] or MetaCyc_GJDH_1296_MONOMER or MetaCyc_GJDH_2134_MONOMER.
- H(+) + 6,7-dimethyl-8-(1-D-ribityl)lumazine + 2 H2O + phosphate <-> H(+) + 1-deoxy-L-glycero-tetrulose 4-phosphate + 5-amino-6-(D-ribitylamino)uracil in the intracellular. 5-amino-6-(D-ribitylamino)uracil butanedionetransferase (EC 2.5.1.78, 2.5.1.9), encoded by ribH [rrnAC1433] or MetaCyc_GJDH_1296_MONOMER.
- 5-amino-6-(D-ribitylamino)uracil + phosphate <-> 5-amino-6-(5-phospho-D-ribitylamino)uracil + H2O in the intracellular. R07280 (EC 3.1.3.-), no gene assigned.
- H(+) + 5-amino-6-(5-phospho-D-ribosylamino)uracil + NADPH <-> 5-amino-6-(5-phospho-D-ribitylamino)uracil + NADP(+) in the intracellular. 5-amino-6-(5-phosphoribitylamino)uracil:NADP+ 1'-oxidoreductase (EC 1.1.1.193), encoded by MetaCyc_GJDH_1016_MONOMER.
- H(+) + NADPH + 2,5-diamino-4-hydroxy-6-(5-phosphonatoribosylamino)pyrimidine(3-) <-> 2,5-diamino-6-(1-D-ribitylamino)pyrimidin-4(3H)-one 5'-phosphate + NADP(+) in the intracellular. 2,5-diamino-6-(5-phospho-D-ribitylamino)pyrimidin-4(3H)-one:NADP+ 1'-oxidoreductase (EC 1.1.1.302), encoded by RR_RS09035 [rrnAC1131].
- H(+) + NADH(2-) + 2,5-diamino-4-hydroxy-6-(5-phosphonatoribosylamino)pyrimidine(3-) <-> 2,5-diamino-6-(1-D-ribitylamino)pyrimidin-4(3H)-one 5'-phosphate + NAD(+) in the intracellular. 2,5-diamino-6-(5-phospho-D-ribitylamino)pyrimidin-4(3H)-one:NAD+ 1'-oxidoreductase (EC 1.1.1.302), encoded by RR_RS09035 [rrnAC1131].
- 2 H(+) + flavin mononucleotide + NADPH <-> FMNH2 + NADP(+) in the intracellular. FMNH2:NADP+ oxidoreductase (EC 1.5.1.-, 1.5.1.29, 1.5.1.38, 1.5.1.39), encoded by MetaCyc_GJDH_877_MONOMER or MetaCyc_GJDH_2494_MONOMER.
- H(+) + 1-deoxy-L-glycero-tetrulose 4-phosphate + formate <-> D-ribulose 5-phosphate(2-) in the intracellular. D-ribulose 5-phosphate formate-lyase (L-3,4-dihydroxybutan-2-one 4-phosphate-forming) (EC 4.1.99.12), encoded by ribB [rrnAC3073] or MetaCyc_GJDH_2758_MONOMER.
- H(+) + flavin mononucleotide + ADP <-> riboflavin + ATP in the intracellular. ATP:riboflavin 5'-phosphotransferase (EC 2.7.1.26), encoded by RR_RS17650 [rrnAC3074].
- 3 H2O + GTP <-> 2 H(+) + 2-amino-5-formylamino-6-(1-D-ribosylamino)pyrimidin-4(3H)-one 5'-phosphate + 2 phosphate in the intracellular. GTP 8,9-hydrolase (phosphate-forming) (EC 3.5.4.29), encoded by RR_RS04550 [rrnAC0115] or MetaCyc_GJDH_2971_MONOMER or MetaCyc_GJDH_108_MONOMER.
- H2O + 2-amino-5-formylamino-6-(1-D-ribosylamino)pyrimidin-4(3H)-one 5'-phosphate <-> H(+) + formate + 2,5-diamino-4-hydroxy-6-(5-phosphonatoribosylamino)pyrimidine(3-) in the intracellular. 2-amino-5-formylamino-6-(5-phospho-D-ribosylamino)pyrimidin-4(3H)-one amidohydrolase (EC 3.5.1.102), no gene assigned.
- 3 H2O + GTP <-> 2 H(+) + diphosphate(3-) + formate + 2,5-diamino-4-hydroxy-6-(5-phosphonatoribosylamino)pyrimidine(3-) in the intracellular. GTP 7,8-8,9-dihydrolase (diphosphate-forming) (EC 3.5.4.25), encoded by MetaCyc_GJDH_2971_MONOMER or MetaCyc_GJDH_2758_MONOMER.
- H(+) + ATP + flavin mononucleotide <-> diphosphate(3-) + FAD in the intracellular. ATP:FMN adenylyltransferase (EC 2.7.7.2), encoded by MetaCyc_GJDH_1301_MONOMER.